Organism: Tripterygium wilfordii
Source: MapMan bin assignment (PLAZA 5.0)

Genes assigned to this bin (2):
- TWI32G1311
- TWI34G0665

MapMan bin: Cytoskeleton organisation > microtubular network > microtubule Tubulin heterodimer formation > Augmin gamma-Tubulin Ring Complex recruiting complex > component AUG5
Identifier: 20.1.2.2.5
Parent bin: Cytoskeleton organisation > microtubular network > microtubule Tubulin heterodimer formation > Augmin gamma-Tubulin Ring Complex recruiting complex
